One subsystem of AGORA2 Leuconostoc citreum LBAE E16, a genome-scale metabolic model of Leuconostoc citreum LBAE E16, version 2.01: 7 reactions and 11 genes.
Reactions are grouped by the subsystem they have in other AGORA2 strains.

1. Alanine Racemase, EC 5.1.1.1
   L-alanine <-> D-alanine  (cytoplasm)
   Genes: LEUCOE16_RS06085 or LEUCOE16_RS03270

2. D-alanine--D-alanine ligase (EC 6.3.2.4)
   2 D-alanine + ATP -> ADP + D-Alanyl-D-alanine + H+ + phosphate  (cytoplasm)

3. L-Asparagine Amidohydrolase / Cyanoamino Acid Metabolism / Nitrogen Metabolism Ec:3.5.1.1 Ec:3.5.1.38
   L-asparagine + H2O -> L-aspartate + Ammonium  (cytoplasm)
   Genes: LEUCOE16_RS01540

4. Argininosuccinate Synthase, EC 6.3.4.5
   L-aspartate + ATP + L-citrulline -> AMP + N(omega)-(L-Arginino)succinate + H+ + Diphosphate  (cytoplasm)
   Genes: LEUCOE16_RS04095

5. Argininosuccinate Lyase, EC 4.3.2.1
   N(omega)-(L-Arginino)succinate <-> L-arginine + Fumarate  (cytoplasm)
   Genes: LEUCOE16_RS04090

6. L-aspartase, EC 4.3.1.1
   L-aspartate -> Fumarate + Ammonium  (cytoplasm)
   Genes: LEUCOE16_RS06005

7. Aspartate Transaminase, EC 2.6.1.1
   2-Oxoglutarate + L-aspartate <-> L-glutamate + Oxaloacetate  (cytoplasm)
   Genes: LEUCOE16_RS02100 or LEUCOE16_RS01425 or LEUCOE16_RS03950 or LEUCOE16_RS07935 or LEUCOE16_RS02125

Subsystem: Alanine and aspartate metabolism